# D-Amino acid metabolism - Dendrobates tinctorius (dyeing poison frog)
KEGG pathway dtc00470
Organism: Dendrobates tinctorius (dyeing poison frog) (Eukaryotes > Animals > Amphibians > Anura)
Projected from a reference pathway through KEGG orthologs, so not all of it need apply to this organism.
Class: Metabolism > Metabolism of other amino acids

## Reactions
  cis-4-Hydroxy-D-proline => 1-Pyrroline-4-hydroxy-2-carboxylate. cis-4-Hydroxy-D-proline + Oxygen <=> 1-Pyrroline-4-hydroxy-2-carboxylate + Hydrogen peroxide (R04221, EC 1.4.3.3). Catalysed by D-amino-acid oxidase: DAO (141096158).
  D-Ornithine => 5-Amino-2-oxopentanoic acid. D-Ornithine + H2O + Oxygen <=> 5-Amino-2-oxopentanoic acid + Ammonia + Hydrogen peroxide (R02457, EC 1.4.3.3). Catalysed by D-amino-acid oxidase: DAO.
  D-Arginine => 5-Guanidino-2-oxopentanoate. D-Arginine + H2O + Oxygen <=> 5-Guanidino-2-oxopentanoate + Ammonia + Hydrogen peroxide (R02923, EC 1.4.3.3). Catalysed by D-amino-acid oxidase: DAO.
  D-Aspartate => Oxaloacetate. D-Aspartate + H2O + Oxygen <=> Oxaloacetate + Ammonia + Hydrogen peroxide (R00359, EC 1.4.3.1). Catalysed by D-aspartate oxidase: DDO (141089540).
  D-Glutamine => D-Glutamate. D-Glutamine + H2O <=> D-Glutamate + Ammonia (R01579, EC 3.5.1.2). Catalysed by glutaminase: 141067709, GLS2 (141091359).
  D-Glutamate => 5-Oxo-D-proline. D-Glutamate <=> 5-Oxo-D-proline + H2O (R01583, EC 4.2.1.48). Catalysed by D-glutamate cyclase: DGLUCY (141092179).
  L-Serine <=> D-Serine (R00589, EC 5.1.1.18). Catalysed by serine racemase: SRR (141080464).
  D-Proline => 1-Pyrroline-2-carboxylate. D-Proline + Oxygen <=> 1-Pyrroline-2-carboxylate + Hydrogen peroxide (R02894, EC 1.4.3.3). Catalysed by D-amino-acid oxidase: DAO.
